FoxO signaling pathway - Hemicordylus capensis (graceful crag lizard)
KEGG pathway hcg04068
Organism: Hemicordylus capensis (graceful crag lizard) (Eukaryotes > Animals > Reptiles > Squamata)
Genes are placed on KEGG's reference pathway by orthology. The organism may not use every step.
Class: Environmental Information Processing > Signal transduction

[Interactions and regulation (reference wiring, genes placed by orthology)]
- TGFB1 group (TGFB1, TGFB2, TGFB3, 128336909 [TGFB2]) activates TGFBR1/TGFBR2/128323669 [TGFBR2].
- TGFBR1/TGFBR2/128323669 [TGFBR2] activates SMAD3.
- ADP activates STK11.
- STK11 activates PRKAA2 group (PRKAA2, PRKAA1, PRKAB2, PRKAB1, PRKAG2, PRKAG3, PRKAG1) and FOXO1 group (FOXO1, FOXO3, FOXO4, FOXO6) by phosphorylation.
- PRKAA2 group activates FOXO1 group by phosphorylation.
- AMP activates STK11.
- SMAD4/128337022 [SMAD4] activates SMAD3.
- MAPK10/MAPK9/MAPK8 activates FOXO1 group by phosphorylation.
- STK4 activates FOXO1 group by phosphorylation.
- NLK/128330614 [NLK] inhibits FOXO1 group by phosphorylation.
- IGF1 activates IGF1R.
- IGF1R activates IRS1 group (IRS1, IRS4, IRS2, 128329046 [IRS1]).
- IRS1 group activates PIK3CD group (PIK3CD, PIK3CB, PIK3CA, PIK3R3, PIK3R1, PIK3R2, 128330757 [PIK3CA_B_D]).
- PIK3CD group activates Phosphatidylinositol-3,4,5-trisphosphate.
- Phosphatidylinositol-3,4,5-trisphosphate activates PDPK1.
- PDPK1 activates CHUK/IKBKB, AKT2/AKT1/AKT3 and SGK1/SGK2/SGK3 by phosphorylation.
- SGK1/SGK2/SGK3 inhibits FOXO1 group by phosphorylation.
- AKT2/AKT1/AKT3 activates CHUK/IKBKB by phosphorylation.
- AKT2/AKT1/AKT3 inhibits FOXO1 group by phosphorylation.
- CHUK/IKBKB inhibits FOXO1 group by phosphorylation.
- CHUK/IKBKB inhibits PTEN.
- PTEN inhibits Phosphatidylinositol-3,4,5-trisphosphate by dephosphorylation.
- INS activates INSR.
- INSR activates IRS1 group.
- SETD7 inhibits FOXO1 group by methylation.
- L-Glutamate activates GRM1.
- GRM1 binds HOMER2/HOMER1/HOMER3 and AGAP2.
- HOMER2/HOMER1/HOMER3 indirectly activates PIK3CD group.
- AGAP2 indirectly activates PIK3CD group.
- IL6 indirectly activates STAT3.
- STAT3 activates FOXO1 group.
- IL10 indirectly activates STAT3.
- CSNK1E activates FOXO1 group by phosphorylation.
- MAPK13 group (MAPK13, MAPK14, MAPK11, MAPK12) activates FOXO1 group by phosphorylation.
- CDK2 inhibits FOXO1 group by phosphorylation.
- PRMT1 activates FOXO1 group by methylation.
- USP7 inhibits FOXO1 group.
- FOXO1 group induces expression of CCNB1/CCNB2/CCNB3, CCND1/CCND2, CCNG2, 128343654 [CDKN2B], CDKN2D, CDKN1A/128328365 [CDKN1A], CDKN1B, RBL2, PLK1 group (PLK1, PLK2, PLK3, PLK4), GADD45A/GADD45B/GADD45G, FASLG, BCL2L11, TNFSF10, BCL6, BNIP3/128326350 [BNIP3], ATG12, GABARAP group (GABARAP, GABARAPL2, GABARAPL1, 128323855 [GABARAP]), CAT, SOD2, ATM, PCK1/PCK2, G6PC2 group (G6PC2, G6PC3, 128329243 [G6PC], 128332020 [G6PC]), IL7R, KLF2, S1PR1/S1PR4, RAG1/RAG2 and FBXO32/FBXO25.
- EGF activates EGFR.
- EGFR activates GRB2.
- GRB2 activates SOS1/SOS2.
- SOS1/SOS2 activates HRAS group (HRAS, KRAS, NRAS, 128330371 [KRAS]).
- HRAS group activates BRAF/RAF1/ARAF.
- BRAF/RAF1/ARAF activates MAP2K1/MAP2K2 by phosphorylation.
- MAP2K1/MAP2K2 activates MAPK3/MAPK1 by phosphorylation.
- MAPK3/MAPK1 inhibits FOXO1 group by phosphorylation.

[Genes]
- 128330757: phosphatidylinositol 4,5-bisphosphate 3-kinase catalytic subunit alpha isoform-like isoform X1 [K00922; EC 2.7.1.153]
- PIK3CD (128338505): phosphatidylinositol 4,5-bisphosphate 3-kinase catalytic subunit delta isoform isoform X1 [K00922; EC 2.7.1.153]
- PIK3CB (128350811): phosphatidylinositol 4,5-bisphosphate 3-kinase catalytic subunit beta isoform isoform X1 [K00922; EC 2.7.1.153]
- PIK3CA (128351621): phosphatidylinositol 4,5-bisphosphate 3-kinase catalytic subunit alpha isoform [K00922; EC 2.7.1.153]
- 128329243: glucose-6-phosphatase catalytic subunit 1-like [K01084; EC 3.1.3.9]
- G6PC2 (128330945): glucose-6-phosphatase 2 [K01084; EC 3.1.3.9]
- G6PC3 (128331778): glucose-6-phosphatase 3 isoform X1 [K01084; EC 3.1.3.9]
- 128332020: glucose-6-phosphatase catalytic subunit 1-like [K01084; EC 3.1.3.9]
- PTEN (128350000): phosphatidylinositol 3,4,5-trisphosphate 3-phosphatase and dual-specificity protein phosphatase PTEN [K01110; EC 3.1.3.16, 3.1.3.48, 3.1.3.67]
- PCK1 (128322723): phosphoenolpyruvate carboxykinase, cytosolic [GTP] [K01596; EC 4.1.1.32]
- PCK2 (128330381): phosphoenolpyruvate carboxykinase [GTP], mitochondrial [K01596; EC 4.1.1.32]
- CDK2 (128347759): cyclin-dependent kinase 2 [K02206; EC 2.7.11.22]
- PIK3R3 (128324386): phosphatidylinositol 3-kinase regulatory subunit gamma isoform X1 [K02649]
- PIK3R1 (128344776): phosphatidylinositol 3-kinase regulatory subunit alpha isoform X1 [K02649]
- PIK3R2 (128346633): phosphatidylinositol 3-kinase regulatory subunit beta isoform X1 [K02649]
- HRAS (128340461): GTPase HRas isoform X1 [K02833]
- SOS1 (128322195): son of sevenless homolog 1 [K03099]
- SOS2 (128323793): son of sevenless homolog 2 [K03099]
- CAT (128327084): catalase isoform X1 [K03781; EC 1.11.1.6]
- SKP2 (128344661): F-box and leucine-rich repeat protein 1 (S-phase kinase-associated protein 2) [K03875]
- S1PR1 (128324770): sphingosine 1-phosphate receptor 1 [K04288]
- S1PR4 (128342575): sphingosine 1-phosphate receptor 4 [K04293]
- EGF (128327743): pro-epidermal growth factor isoform X1 [K04357]
- EGFR (128329427): epidermal growth factor receptor isoform X1 [K04361; EC 2.7.10.1]
- GRB2 (128345559): growth factor receptor-bound protein 2 isoform X1 [K04364]
- BRAF (128326894): serine/threonine-protein kinase B-raf isoform X1 [K04365; EC 2.7.11.1]
- RAF1 (128346700): RAF proto-oncogene serine/threonine-protein kinase isoform X1 [K04366; EC 2.7.11.1]
- MAP2K1 (128334828): dual specificity mitogen-activated protein kinase kinase 1 isoform X1 [K04368; EC 2.7.12.2]
- MAP2K2 (128346136): dual specificity mitogen-activated protein kinase kinase 2 isoform X1 [K04369; EC 2.7.12.2]
- MAPK3 (128332006): mitogen-activated protein kinase 3 isoform X1 [K04371; EC 2.7.11.24]
- MAPK1 (128337970): mitogen-activated protein kinase 1 [K04371; EC 2.7.11.24]
- 128323669: TGF-beta receptor type-2-like isoform X1 [K04388; EC 2.7.11.30]
- TGFBR2 (128330376): TGF-beta receptor type-2 isoform X1 [K04388; EC 2.7.11.30]
- FASLG (128323970): tumor necrosis factor ligand superfamily member 6 [K04389]
- GADD45A (128323870): growth arrest and DNA damage-inducible protein GADD45 alpha [K04402]
- GADD45B (128341723): growth arrest and DNA damage-inducible protein GADD45 beta [K04402]
- GADD45G (128347113): growth arrest and DNA damage-inducible protein GADD45 gamma [K04402]
- STK4 (128322332): serine/threonine-protein kinase 4 isoform X1 [K04411]
- MAPK10 (128326605): mitogen-activated protein kinase 10 isoform X1 [K04440; EC 2.7.11.24]
- MAPK9 (128343472): mitogen-activated protein kinase 9 isoform X1 [K04440; EC 2.7.11.24]
- MAPK8 (128349526): mitogen-activated protein kinase 8 isoform X1 [K04440; EC 2.7.11.24]
- MAPK13 (128324264): mitogen-activated protein kinase 13 isoform X1 [K04441; EC 2.7.11.24]
- MAPK14 (128324265): mitogen-activated protein kinase 14 isoform X1 [K04441; EC 2.7.11.24]
- MAPK11 (128327546): mitogen-activated protein kinase 11 isoform X1 [K04441; EC 2.7.11.24]
- MAPK12 (128327605): mitogen-activated protein kinase 12 isoform X1 [K04441; EC 2.7.11.24]
- AKT2 (128332580): RAC-beta serine/threonine-protein kinase isoform X1 [K04456; EC 2.7.11.1]
- AKT1 (128339275): RAC-alpha serine/threonine-protein kinase isoform X1 [K04456; EC 2.7.11.1]
- AKT3 (128347312): RAC-gamma serine/threonine-protein kinase isoform X1 [K04456; EC 2.7.11.1]
- CHUK (128350445): inhibitor of nuclear factor kappa-B kinase subunit alpha isoform X1 [K04467; EC 2.7.11.10]
- 128330614: serine/threonine-protein kinase NLK2-like [K04468; EC 2.7.11.24]
- NLK (128336053): serine/threonine-protein kinase NLK isoform X1 [K04468; EC 2.7.11.24]
- EP300 (128327102): histone acetyltransferase p300 [K04498; EC 2.3.1.48]
- CREBBP (128336393): CREB-binding protein isoform X1 [K04498; EC 2.3.1.48]
- 128337022: mothers against decapentaplegic homolog 4-like isoform X1 [K04501]
- SMAD4 (128343525): mothers against decapentaplegic homolog 4 isoform X1 [K04501]
- CCND1 (128339433): G1/S-specific cyclin-D1 [K04503]
- INS (128323861): insulin [K04526]
- INSR (128343152): insulin receptor [K04527; EC 2.7.10.1]
- SOD2 (128344417): superoxide dismutase [Mn], mitochondrial [K04564; EC 1.15.1.1]
- GRM1 (128342968): metabotropic glutamate receptor 1 [K04603]
- TGFBR1 (128329030): TGF-beta receptor type-1 [K04674; EC 2.7.11.30]
- 128343654: cyclin-dependent kinase inhibitor 2B [K04685]
- STAT3 (128329793): signal transducer and activator of transcription 3 isoform X1 [K04692]
- TNFSF10 (128351259): tumor necrosis factor ligand superfamily member 10 [K04721]
- ATM (128351429): serine-protein kinase ATM [K04728; EC 2.7.11.1]
- IL7R (128341591): interleukin-7 receptor subunit alpha [K05072]
- IGF1R (128334748): insulin-like growth factor 1 receptor isoform X1 [K05087; EC 2.7.10.1]
- IL6 (128331359): interleukin-6 [K05405]
- IL10 (128324336): interleukin-10 [K05443]
- IGF1 (128328058): insulin-like growth factor I isoform X1 [K05459]
- CCNB1 (128341741): G2/mitotic-specific cyclin-B1 [K05868]
- PDPK1 (128336671): 3-phosphoinositide-dependent protein kinase 1 [K06276; EC 2.7.11.1]
- CDKN2D (128348264): cyclin-dependent kinase inhibitor 2D [K06623]
- CDKN1B (128328511): cyclin-dependent kinase inhibitor 1B [K06624]
- CDKN1A (128322404): cyclin-dependent kinase inhibitor 1 isoform X1 [K06625]
- 128328365: cyclin-dependent kinase inhibitor 1A [K06625]
- PLK1 (128336296): serine/threonine-protein kinase PLK1 [K06631; EC 2.7.11.21]
- MDM2 (128327319): E3 ubiquitin-protein ligase Mdm2 isoform X1 [K06643; EC 2.3.2.27]
- IRS4 (128335495): insulin receptor substrate 4 [K07187]
- IRS2 (128339990): insulin receptor substrate 2 [K07187]
- SLC2A4 (128330332): solute carrier family 2, facilitated glucose transporter member 4 [K07191]
- PRKAA2 (128322446): 5'-AMP-activated protein kinase catalytic subunit alpha-2 isoform X1 [K07198; EC 2.7.11.31]
- PRKAA1 (128341745): 5'-AMP-activated protein kinase catalytic subunit alpha-1 [K07198; EC 2.7.11.31]
- PRKAB2 (128323705): 5'-AMP-activated protein kinase subunit beta-2 [K07199]
- PRKAB1 (128337775): 5'-AMP-activated protein kinase subunit beta-1 [K07199]
- PRKAG2 (128329226): 5'-AMP-activated protein kinase subunit gamma-2 isoform X1 [K07200]
- PRKAG3 (128335512): 5'-AMP-activated protein kinase subunit gamma-3 isoform X1 [K07200]
- PRKAG1 (128342202): 5'-AMP-activated protein kinase subunit gamma-1 isoform X1 [K07200]
- FOXO1 (128340173): forkhead box protein O1 [K07201]
- IKBKB (128333575): inhibitor of nuclear factor kappa-B kinase subunit beta [K07209; EC 2.7.11.10]
- STK11 (128348012): serine/threonine-protein kinase STK11 isoform X1 [K07298; EC 2.7.11.1]
- KRAS (128325732): GTPase KRas isoform X1 [K07827]
- 128330371: GTPase HRas-like isoform X1 [K07827]
- NRAS (128324461): GTPase NRas [K07828]
- ATG12 (128342796): ubiquitin-like protein ATG12 [K08336]
- 128323855: gamma-aminobutyric acid receptor-associated protein-like 2 [K08341]
- GABARAP (128329461): gamma-aminobutyric acid receptor-associated protein [K08341]
- GABARAPL2 (128334230): gamma-aminobutyric acid receptor-associated protein-like 2 [K08341]
- GABARAPL1 (128345331): gamma-aminobutyric acid receptor-associated protein-like 1 [K08341]
- ARAF (128344467): serine/threonine-protein kinase A-Raf isoform X1 [K08845; EC 2.7.11.1]
- PLK2 (128346838): serine/threonine-protein kinase PLK2 [K08861; EC 2.7.11.21]
- PLK3 (128325176): serine/threonine-protein kinase PLK3 [K08862; EC 2.7.11.21]
- PLK4 (128328229): serine/threonine-protein kinase PLK4 isoform X1 [K08863; EC 2.7.11.21]
- CSNK1E (128326520): casein kinase I [K08960; EC 2.7.11.1]
- 128332889: forkhead box protein G [K09385]
- FOXG1 (128336467): forkhead box protein G [K09385]
- FOXO3 (128345111): forkhead box protein O3 [K09408]
- CCNG2 (128327997): cyclin-G2 isoform X1 [K10146]
- CCND2 (128326250): G1/S-specific cyclin-D2 [K10151]
- FBXO32 (128323613): F-box protein 25/32 [K10305]
- FBXO25 (128340681): F-box protein 25/32 [K10305]
- RAG1 (128322315): V(D)J recombination-activating protein 1 [K10628; EC 2.3.2.27]
- RAG2 (128336868): recombination-activating protein 2 [K10988]
- SIRT1 (128351110): NAD-dependent protein deacetylase sirtuin-1 isoform X1 [K11411; EC 2.3.1.286]
- SETD7 (128328141): histone-lysine N-methyltransferase SETD7 isoform X1 [K11431; EC 2.1.1.364]
- PRMT1 (128332098): protein arginine N-methyltransferase 1 isoform X1 [K11434; EC 2.1.1.319]
- USP7 (128336523): ubiquitin carboxyl-terminal hydrolase 7 isoform X1 [K11838; EC 3.4.19.12]
- FOXO4 (128335480): forkhead box protein O4 [K12358]
- SGK1 (128341611): serine/threonine-protein kinase Sgk1 isoform X1 [K13302; EC 2.7.11.1]
- SGK2 (128325053): serine/threonine-protein kinase Sgk2 isoform X1 [K13303; EC 2.7.11.1]
- SGK3 (128322386): serine/threonine-protein kinase Sgk3 isoform X1 [K13304; EC 2.7.11.1]
- TGFB1 (128332607): transforming growth factor beta-1 proprotein [K13375]
- 128336909: transforming growth factor beta-2 [K13376]
- TGFB2 (128350566): transforming growth factor beta-2 proprotein [K13376]
- TGFB3 (128330226): transforming growth factor beta-3 proprotein isoform X1 [K13377]
- HOMER2 (128335118): homer protein homolog 2 isoform X1 [K15010]
- HOMER1 (128345493): homer protein homolog 1 isoform X1 [K15010]
- HOMER3 (128346984): homer protein homolog 3 isoform X1 [K15010]
- 128326350: BCL2/adenovirus E1B 19 kDa protein-interacting protein 3-like [K15464]
- BNIP3 (128350395): BCL2/adenovirus E1B 19 kDa protein-interacting protein 3 [K15464]
- BCL6 (128349810): B-cell lymphoma 6 protein [K15618]
- 128329046: insulin receptor substrate 1 [K16172]
- IRS1 (128351639): insulin receptor substrate 1 [K16172]
- RBL2 (128334297): retinoblastoma-like protein 2 [K16332]
- BCL2L11 (128352953): bcl-2-like protein 11 isoform X1 [K16341]
- KLF2 (128341684): Krueppel-like factor 2 [K17845]
- FOXO6 (128333116): forkhead box protein O6 [K17847]
- AGAP2 (128342489): arf-GAP with GTPase, ANK repeat and PH domain-containing protein 2 isoform X1 [K17848]
- CCNB2 (128334799): G2/mitotic-specific cyclin-B2 isoform X1 [K21770]
- CCNB3 (128335330): G2/mitotic-specific cyclin-B3 [K21771]
- SMAD3 (128335215): mothers against decapentaplegic homolog 3 isoform X1 [K23605]
